# D-Amino acid metabolism - Pseudoalteromonas espejiana
KEGG pathway pea00470
Organism: Pseudoalteromonas espejiana (Prokaryotes > Bacteria > other Gammaproteobacteria > Pseudoalteromonas)
Projected from a reference pathway through KEGG orthologs, so not all of it need apply to this organism.
Class: Metabolism > Metabolism of other amino acids

[Reactions]
L-Alanine <=> D-Alanine (R00401, EC 5.1.1.1). Catalysed by alanine racemase: alr (PESP_a0783).
D-Alanine => D-Alanyl-D-alanine. ATP + 2 D-Alanine <=> ADP + Orthophosphate + D-Alanyl-D-alanine (R01150, EC 6.3.2.4). Catalysed by D-alanine-D-alanine ligase: ddl (PESP_a3285).
L-Aspartate <=> D-Aspartate (R00491, EC 5.1.1.13). Catalysed by aspartate racemase: PESP_b0017.
D-Glutamine => D-Glutamate. D-Glutamine + H2O <=> D-Glutamate + Ammonia (R01579, EC 3.5.1.2). Catalysed by glutaminase: glsA (PESP_a0931).
D-Glutamate => UDP-N-acetylmuramoyl-L-alanyl-D-glutamate. ATP + UDP-N-acetylmuramoyl-L-alanine + D-Glutamate <=> ADP + Orthophosphate + UDP-N-acetylmuramoyl-L-alanyl-D-glutamate (R02783, EC 6.3.2.9). Catalysed by UDP-N-acetylmuramoylalanine--D-glutamate ligase: murD (PESP_a3291).
L-Glutamate <=> D-Glutamate (R00260, EC 5.1.1.3). Catalysed by glutamate racemase: murI (PESP_a0928).
LL-2,6-Diaminoheptanedioate <=> meso-2,6-Diaminoheptanedioate (R02735, EC 5.1.1.7). Catalysed by diaminopimelate epimerase: dapF (PESP_a0114).
meso-2,6-Diaminoheptanedioate => L-Lysine. meso-2,6-Diaminoheptanedioate <=> L-Lysine + CO2 (R00451, EC 4.1.1.20). Catalysed by diaminopimelate decarboxylase: lysA (PESP_a0115), lysA (PESP_a0224).
